Alginate biosynthesis in Aminipila terrae

Class: Glycan biosynthesis. Proteins placed by automatic annotation (unreviewed entries).

Other members. Genes: Ami3637_15770 (A0A6P1MG07)
